A KEGG organism pathway
Organism: Betaproteobacteria bacterium GR16-43 (Prokaryotes > Bacteria > Betaproteobacteria > unclassified Betaproteobacteria)
Derived from the reference map by orthology, which does not show that the pathway is active here.

[Reaction sequence 1]
1) L-Glutamate => L-Glutamyl-tRNA(Glu). tRNA(Glu) + L-Glutamate + ATP <=> L-Glutamyl-tRNA(Glu) + Diphosphate + AMP (R05578, EC 6.1.1.17). Catalysed by glutamyl-tRNA synthetase: BWI17_18480.
2) L-Glutamyl-tRNA(Glu) => (S)-4-Amino-5-oxopentanoate. L-Glutamyl-tRNA(Glu) + NADPH + H+ <=> (S)-4-Amino-5-oxopentanoate + tRNA(Glu) + NADP+ (R04109, EC 1.2.1.70). Catalysed by glutamyl-tRNA reductase: BWI17_03440.
3) (S)-4-Amino-5-oxopentanoate => 5-Aminolevulinate. 5-Aminolevulinate <=> (S)-4-Amino-5-oxopentanoate (R02272, EC 5.4.3.8). Catalysed by glutamate-1-semialdehyde 2,1-aminomutase: BWI17_05115.
4) 5-Aminolevulinate => Porphobilinogen. 2 5-Aminolevulinate <=> Porphobilinogen + 2 H2O (R00036, EC 4.2.1.24). Catalysed by porphobilinogen synthase: BWI17_05145.
5) Porphobilinogen => Hydroxymethylbilane. 4 Porphobilinogen + H2O <=> Hydroxymethylbilane + 4 Ammonia (R00084, EC 2.5.1.61). Catalysed by hydroxymethylbilane synthase: BWI17_05835.
6) Hydroxymethylbilane => Uroporphyrinogen III. Hydroxymethylbilane <=> Uroporphyrinogen III + H2O (R03165, EC 4.2.1.75). Catalysed by uroporphyrinogen-III synthase: BWI17_05830.
7) Uroporphyrinogen III => Coproporphyrinogen III. Uroporphyrinogen III <=> Coproporphyrinogen III + 4 CO2 (R03197, EC 4.1.1.37). Catalysed by uroporphyrinogen decarboxylase: BWI17_05680.
8) Coproporphyrinogen III => Protoporphyrinogen IX. Coproporphyrinogen III + Oxygen <=> Protoporphyrinogen IX + 2 CO2 + 2 H2O (R03220, EC 1.3.3.3). Catalysed by coproporphyrinogen III oxidase: BWI17_04280. Alternatively: Coproporphyrinogen III + 2 S-Adenosyl-L-methionine <=> Protoporphyrinogen IX + 2 CO2 + 2 L-Methionine + 2 5'-Deoxyadenosine (R06895, EC 1.3.98.3). Catalysed by oxygen-independent coproporphyrinogen III oxidase: BWI17_21745.
9) Protoporphyrinogen IX => Protoporphyrin. Protoporphyrinogen IX + 3 Acceptor <=> Protoporphyrin + 3 Reduced acceptor (R12605, EC 1.3.99.-). Catalysed by protoporphyrinogen IX oxidase: BWI17_06675.
10) Protoporphyrin => Heme. Protoporphyrin + Fe2+ <=> Heme + 2 H+ (R00310, EC 4.98.1.1). Catalysed by protoporphyrin/coproporphyrin ferrochelatase: BWI17_18990.

[Further reactions]
Uroporphyrinogen III => Precorrin 2. 2 S-Adenosyl-L-methionine + Uroporphyrinogen III <=> 2 S-Adenosyl-L-homocysteine + Precorrin 2 (R03194, EC 2.1.1.107). Catalysed by uroporphyrin-III C-methyltransferase: BWI17_00015, BWI17_13295; uroporphyrin-III C-methyltransferase: BWI17_05825.
Sirohydrochlorin => Cobalt-sirohydrochlorin. Sirohydrochlorin + Cobalt ion <=> Cobalt-sirohydrochlorin + 2 H+ (R05807, EC 4.99.1.3). Catalysed by sirohydrochlorin cobaltochelatase: BWI17_00410.
Cob(II)yrinate a,c diamide => Adenosyl cobyrinate a,c diamide. 2 ATP + 2 Cob(II)yrinate a,c diamide + [Reduced NADPH---hemoprotein reductase] <=> 2 Triphosphate + 2 Adenosyl cobyrinate a,c diamide + [Oxidized NADPH---hemoprotein reductase] (R12184, EC 2.5.1.17). Catalysed by cob(I)alamin adenosyltransferase: BWI17_12680.
Adenosyl cobyrinate hexaamide => Adenosyl cobinamide. ATP + Adenosyl cobyrinate hexaamide + (R)-1-Aminopropan-2-ol <=> ADP + Orthophosphate + Adenosyl cobinamide (R07302, EC 6.3.1.10). Catalysed by adenosylcobinamide-phosphate synthase: BWI17_19920.
Adenosyl cobyrinate hexaamide => Adenosyl cobinamide phosphate. Adenosyl cobyrinate hexaamide + D-1-Aminopropan-2-ol O-phosphate + ATP <=> Adenosyl cobinamide phosphate + ADP + Orthophosphate (R06529, EC 6.3.1.10). Catalysed by adenosylcobinamide-phosphate synthase: BWI17_19920.
Coproporphyrin III => Fe-coproporphyrin III. Fe-coproporphyrin III + 2 H+ <=> Coproporphyrin III + Fe2+ (R11329, EC 4.99.1.9). Catalysed by protoporphyrin/coproporphyrin ferrochelatase: BWI17_18990.
Cob(I)yrinate a,c diamide => Adenosyl cobyrinate a,c diamide. Cob(I)yrinate a,c diamide + ATP <=> Adenosyl cobyrinate a,c diamide + Triphosphate (R05220, EC 2.5.1.17). Catalysed by cob(I)alamin adenosyltransferase: BWI17_12680.
Uroporphyrinogen I => Coproporphyrinogen I. Uroporphyrinogen I <=> Coproporphyrinogen I + 4 CO2 (R04972, EC 4.1.1.37). Catalysed by uroporphyrinogen decarboxylase: BWI17_05680.
Fe2+ => Fe3+. Oxygen + 4 Fe2+ + 4 H+ <=> 4 Fe3+ + 2 H2O (R00078, EC 1.16.3.1). Catalysed by bacterioferritin: BWI17_04700, BWI17_11750, BWI17_16115.
Heme => Heme O. Heme + H2O + trans,trans-Farnesyl diphosphate <=> Heme O + Diphosphate (R07411, EC 2.5.1.141). Catalysed by heme o synthase: BWI17_03355.
Heme O => Heme A. Heme O + H2O + 2 Acceptor <=> Heme A + 2 Reduced acceptor (R07412, EC 1.17.99.9). Catalysed by heme a synthase: BWI17_20945.
Cob(I)alamin => Cobamide coenzyme. ATP + Cob(I)alamin <=> Triphosphate + Cobamide coenzyme (R01492, EC 2.5.1.17). Catalysed by cob(I)alamin adenosyltransferase: BWI17_12680.
Cobinamide => Adenosyl cobinamide. ATP + Cobinamide <=> Triphosphate + Adenosyl cobinamide (R07268, EC 2.5.1.17). Catalysed by cob(I)alamin adenosyltransferase: BWI17_12680.

Name of this pathway: Porphyrin metabolism - Betaproteobacteria bacterium GR16-43
KEGG pathway beba00860
Class: Metabolism > Metabolism of cofactors and vitamins

[Modules complete in this genome]
Heme biosynthesis, plants and bacteria, glutamate => heme (M00121)
